Organism: Mycolicibacterium phlei DSM 43239 = CCUG 21000. Proteins placed by automatic annotation (unreviewed entries).

Sub-pathway: sulfite from sulfate
Step 1 of 3: sulfate adenylyltransferase (EC 2.7.7.4). Genes: cysD (MPHL21000_12880, A0A5N5V5T3)
  sulfate + ATP + H(+) = adenosine 5'-phosphosulfate + diphosphate [RHEA:18133]
Step 1 of 3: sulfate adenylyltransferase (EC 2.7.7.4); adenylyl-sulfate kinase (EC 2.7.1.25). Genes: cysN (MPHL21000_12885, A0A5N5V209)
  sulfate + ATP + H(+) = adenosine 5'-phosphosulfate + diphosphate [RHEA:18133]
  adenosine 5'-phosphosulfate + ATP = 3'-phosphoadenylyl sulfate + ADP + H(+) [RHEA:24152]

Pathway: hydrogen sulfide biosynthesis (sulfur metabolism) in Mycolicibacterium phlei DSM 43239 = CCUG 21000.
